Ligases: forming carbon-oxygen bonds (EC 6.1) in the metabolic network bigg_iEK1008 of Mycobacterium tuberculosis (strain ATCC 25618 / H37Rv)

- Glycyl-tRNA synthetase (GLYTRS): ATP + glycine + a tRNAGly => diphosphate + AMP + Glycyl-tRNA(Gly) [cytoplasm]. Genes: glyS. EC 6.1.1.14
- Tyrosyl-tRNA synthetase (TYRTRS): ATP + L-tyrosine + a tRNATyr => diphosphate + AMP + L-Tyrosyl-tRNA(Tyr) [cytoplasm]. Genes: tyrS. EC 6.1.1.1
